Salmonella enterica subsp. enterica serovar Choleraesuis str. SC-B67
============================================================

Carbohydrate-active enzymes of this genome, by CAZy family (locus or protein name [GenBank protein]).
Taxonomy ID: 321314
Lineage: cellular organisms; Bacteria; Pseudomonadati; Pseudomonadota; Gammaproteobacteria; Enterobacterales; Enterobacteriaceae; Salmonella; Salmonella enterica; Salmonella enterica subsp. enterica; Salmonella enterica subsp. enterica serovar Choleraesuis
Glycoside Hydrolases (GH) in 45 proteins; GlycosylTransferases (GT) in 43 proteins; Carbohydrate Esterases (CE) in 3 proteins; Carbohydrate-Binding Modules (CBM) in 6 proteins

GH1
  SC2992 (BglA) [AAX66898.1]
  SC3695 (BglA) [AAX67601.1]
GH3
  SC1159 (NagZ) [AAX65065.1]
  SC2182 (BglX) [AAX66088.1]
GH4
  SC1337 (CelF) [AAX65243.1]
  SC4177 (MelA) [AAX68083.1]
GH8
  SC3551 (fragment) [AAX67457.1]
GH13
  SC1560 (TreY) (fragment) [AAX65466.1]
  SC1967 (AmyA) [AAX65873.1]
  SC4309 (TreC) (possible fragment) [AAX68215.1]
GH19
  SC1211 [AAX65117.1]
GH19+CBM73
  SC0233 (Chi2) [AAX64139.1]
GH23
  SC1792 [AAX65698.1]
  SC2562 [AAX66468.1]
  SC2809 [AAX66715.1]
  SC3053 (MltC) [AAX66959.1]
  SC4096 [AAX68002.1]
  SC4427 (SlT) [AAX68333.1]
GH23+CBM50+CBM50
  SC0256 [AAX64162.1]
GH24
  SC0986 (LycV) [AAX64892.1]
  SC2614 (LycV) [AAX66520.1]
  SC3539 (fragment) [AAX67445.1]
GH31
  SC0036 [AAX63942.1]
  SC3673 (YicI) [AAX67579.1]
  SC3910 (YihQ) [AAX67816.1]
GH33
  SC1264 [AAX65170.1]
GH37
  SC1789 (TreA) [AAX65695.1]
  SC3537 (TreF) [AAX67443.1]
GH43
  SC0147 [AAX64053.1]
GH73
  SC1129 (FlgJ) [AAX65035.1]
  SC3598 [AAX67504.1]
GH77
  SC3445 (MalQ) [AAX67351.1]
GH102
  SC2928 (MltA) [AAX66834.1]
GH103
  SC2764 (MltB) [AAX66670.1]
GH104
  SC0349 (LycV) [AAX64255.1]
GH105
  SC1918 (fragment) [AAX65824.1]
GH108
  SCH_0016 [AAX63922.1]
GH186
  SCH_1097 (MdoG) [AAX65003.1]
  SCH_1618 (YdcG) [AAX65524.1]
GHnc
  SCH_3721 [AAX67627.1]
  SCH_1149 (YceG) [AAX65055.1]
GT1
  SC2704 (IroB) [AAX66610.1]
GT2
  SC0369 [AAX64275.1]
  SC0593 [AAX64499.1]
  SC1098 (MdoH) [AAX65004.1]
  SC2112 (WcaE) [AAX66018.1]
  SC2116 (WcaA) [AAX66022.1]
  SC2300 [AAX66206.1]
  SC3630 (YibD) (probable fragment) [AAX67536.1]
  SC4084 [AAX67990.1]
  SC0596 [AAX64502.1]
GT4
  SC2095 [AAX66001.1]
  SC2096 [AAX66002.1]
  SC2101 (WcaL) [AAX66007.1]
  SC2107 (WcaI) [AAX66013.1]
  SC2114 (WcaC) [AAX66020.1]
  SC3637 (RfaK) [AAX67543.1]
  SC3642 (RfaB) [AAX67548.1]
  SC3645 (RfaG) [AAX67551.1]
GT5
  SC3465 (GlgA) [AAX67371.1]
GT8
  SC3640 (RfaJ) [AAX67546.1]
  SC3641 (RfaI) [AAX67547.1]
GT9
  SC3634 (RfaF) [AAX67540.1]
  SC3635 (RfaC) [AAX67541.1]
  SC3646 (RfaQ) [AAX67552.1]
GT19
  SC0229 (LpxB) [AAX64135.1]
GT20
  SC1935 (OtsA) [AAX65841.1]
GT26
  SC3834 (WecG) [AAX67740.1]
GT28
  SC0125 (MurG) [AAX64031.1]
GT30
  SC3647 (KdtA) [AAX67553.1]
GT35
  SC3446 (MalP) [AAX67352.1]
  SC3464 (GlgP) [AAX67370.1]
GT51
  SC0190 (MrcB) [AAX64096.1]
  SC3264 (MtgA) [AAX67170.1]
  SC3425 (MrcA) [AAX67331.1]
GT56
  SC3832 [AAX67738.1]
GT73
  SC3638 (RfaZ) [AAX67544.1]
GT83
  SCH_2302 (YfbI) [AAX66208.1]
GT119
  SCH_0124 (FtsW) [AAX64030.1]
  SCH_0669 (MrdB) [AAX64575.1]
GT120
  SCH_3833 (WecF) [AAX67739.1]
GT121
  SCH_3636 (WaaL) [AAX67542.1]
GT122
  SCH_2098 [AAX66004.1]
GTnc
  SCH_4040 [AAX67946.1]
CE8
  SC0784 [AAX64690.1]
CE9
  SC0704 (NagA) [AAX64610.1]
CE11
  SC0131 (LpxC) [AAX64037.1]
CBM34+GH13
  SC0443 (MalZ) [AAX64349.1]
CBM48+GH13
  SC1561 (TreZ) [AAX65467.1]
  SC3467 (GlgX) [AAX67373.1]
  SC3468 (GlgB) [AAX67374.1]